A KEGG organism pathway
Organism: Thioalkalivibrio paradoxus (Prokaryotes > Bacteria > other Gammaproteobacteria > Thioalkalivibrio)
Genes are placed on KEGG's reference pathway by orthology. The organism may not use every step.

Genes
THITH_15005: RNA polymerase sigma factor RpoD [K03086]
THITH_14660: RNA polymerase factor sigma-54 [K03092]

This pathway is Flagellar assembly - Thioalkalivibrio paradoxus.
KEGG pathway tti02040
Class: Cellular Processes > Cell motility
